5-phospho-alpha-D-ribose 1-diphosphate biosynthesis in Acetivibrio saccincola

Class: Metabolic intermediate biosynthesis. Proteins placed by automatic annotation (unreviewed entries).

Sub-pathway: 5-phospho-alpha-D-ribose 1-diphosphate from D-ribose 5-phosphate (route I)
Step 1 of 1: ribose-phosphate diphosphokinase (EC 2.7.6.1). Genes: prs (HVS_00540, A0A2K9E155)
  D-ribose 5-phosphate + ATP = 5-phospho-alpha-D-ribose 1-diphosphate + AMP + H(+) [RHEA:15609]

Not placed at a step:
Member: phosphopentomutase (EC 5.4.2.7). Genes: deoB (HVS_09670, A0A2K9EIR4)
  2-deoxy-alpha-D-ribose 1-phosphate = 2-deoxy-D-ribose 5-phosphate [RHEA:27658]
  alpha-D-ribose 1-phosphate = D-ribose 5-phosphate [RHEA:18793]
